Cell cycle organisation > DNA replication > preinitiation > origin recognition complex
Gossypium hirsutum, MapMan bin assignment (PLAZA 5.0)

Identifier: 13.2.1.1
Parent bin: Cell cycle organisation > DNA replication > preinitiation
Child terms with annotated genes: Cell cycle organisation > DNA replication > preinitiation > origin recognition complex > component ORC1 (2); Cell cycle organisation > DNA replication > preinitiation > origin recognition complex > component ORC2 (2); Cell cycle organisation > DNA replication > preinitiation > origin recognition complex > component ORC3 (2); Cell cycle organisation > DNA replication > preinitiation > origin recognition complex > component ORC4 (2); Cell cycle organisation > DNA replication > preinitiation > origin recognition complex > component ORC5 (2); Cell cycle organisation > DNA replication > preinitiation > origin recognition complex > component ORC6 (5)

Cell cycle organisation > DNA replication > preinitiation > origin recognition complex > component ORC1 (2):
- Gohir.A08G013660
- Gohir.D08G024200

Cell cycle organisation > DNA replication > preinitiation > origin recognition complex > component ORC2 (2):
- Gohir.A11G326200
- Gohir.D11G345100

Cell cycle organisation > DNA replication > preinitiation > origin recognition complex > component ORC3 (2):
Gohir.A02G125300, Gohir.D03G055100

Cell cycle organisation > DNA replication > preinitiation > origin recognition complex > component ORC4 (2):
- Gohir.A13G000300
- Gohir.D13G001900

Cell cycle organisation > DNA replication > preinitiation > origin recognition complex > component ORC5 (2):
- Gohir.D11G094000
- Gohir.A11G089700

Cell cycle organisation > DNA replication > preinitiation > origin recognition complex > component ORC6 (5):
- Gohir.A01G134350
- Gohir.A07G052500
- Gohir.A08G223448
- Gohir.A13G074000
- Gohir.D13G074100
